Other glycan degradation - Rathayibacter tanaceti
KEGG pathway rte00511
Organism: Rathayibacter tanaceti (Prokaryotes > Bacteria > Actinomycetota > Rathayibacter)
Derived from the reference map by orthology, which does not show that the pathway is active here.
Only part of this genome's gene assignments is listed here.
Class: Metabolism > Glycan biosynthesis and metabolism

[Genes]
* GSU10_02790: DUF4981 domain-containing protein [K01190; EC 3.2.1.23]
